PRCP: predicted functional interactions
Reactome functional interaction network. Organism: Homo sapiens.

PRCP has a predicted functional interaction (classifier score) with NUCKS1 (0.91).